Protein neddylation in Penicillium brasilianum

Class: Protein modification. Proteins placed by automatic annotation (unreviewed entries).

Other members. Genes: PMG11_06719 (A0A0F7TMS5), PMG11_04954 (A0A0F7VJT1)
